Folate Metabolism in Lactobacillus kimchicus JCM 15530
Subsystem of EMBL GEMs Lactobacillus kimchicus JCM 15530, a genome-scale metabolic model of Lactobacillus kimchicus JCM 15530. It holds 13 reactions and 9 genes.
The model file names no subsystems; reactions are grouped by the subsystem or pathway that their identifiers have in BiGG, VMH, KEGG or MetaCyc, so a group may be only a fragment of its pathway.

- 7,8-Dihydrofolate + NADP+ <=> NADPH + Folate in the cytosol. Dihydrofolate reductase, encoded by WP_056941728.1.
- ATP + Formate + 5,6,7,8-Tetrahydrofolate => 10-Formyltetrahydrofolate + ADP + Phosphate in the cytosol. Formate-tetrahydrofolate ligase (EC 6.3.4.3), encoded by WP_056941665.1 or WP_056941709.1.
- H2O + 5,10-Methenyltetrahydrofolate <=> 10-Formyltetrahydrofolate + H+ in the cytosol. Methenyltetrahydrofolate cyclohydrolase (EC 3.5.4.9), encoded by WP_056941665.1 or WP_056941709.1.
- Glycolaldehyde + H2O + NAD+ => Glycolate + 2 H+ + NADH in the cytosol. Glycolaldehyde dehydrogenase (EC 1.2.1.21), no gene assigned.
- Glycine + NAD+ + 5,6,7,8-Tetrahydrofolate => CO2 + 5,10-Methylenetetrahydrofolate + NADH + Ammonium in the cytosol. Glycine Cleavage System (EC 2.1.2.10), encoded by WP_055679681.1.
- 5,10-Methylenetetrahydrofolate + NADP+ <=> 5,10-Methenyltetrahydrofolate + NADPH in the cytosol. Methylenetetrahydrofolate dehydrogenase (NADP) (EC 1.5.1.5), encoded by WP_056941665.1.
- H2O + 5,10-Methenyltetrahydrofolate => 5-Formyltetrahydrofolate + H+ in the cytosol. Tetrahydrofolate aminomethyltransferase (EC 2.1.2.10), encoded by WP_056942534.1.
- 5-Formyltetrahydrofolate + ATP => ADP + 5,10-Methenyltetrahydrofolate + Phosphate in the cytosol. 5 formethyltetrahydrofolate cyclo ligase (EC 6.3.3.2), encoded by WP_056941657.1.
- 5,10-Methylenetetrahydrofolate + NAD+ => 5,10-Methenyltetrahydrofolate + NADH in the cytosol. Methylenetetrahydrofolate dehydrogenase  NAD (EC 1.5.1.15), encoded by WP_056941665.1.
- 2 H+ + 5,10-Methylenetetrahydrofolate + NADH => 5-Methyltetrahydrofolate + NAD+ in the cytosol. 5,10-methylenetetrahydrofolate reductase (NADH) (EC 1.5.1.20), encoded by WP_056942875.1.
- H+ + 5,10-Methylenetetrahydrofolate + NADH => 5-Methyltetrahydrofolate + NAD+ in the cytosol. 5,10-methylenetetrahydrofolate reductase (NADH) (EC 1.5.1.20), encoded by WP_056942875.1.
- ATP + 2 Amino 4 hydroxy 6 hydroxymethyl 7 8 dihydropteridine => AMP + H+ + 2 Amino 4 hydroxy 6 hydroxymethyl 7 8 dihydropteridine diphosphate in the cytosol. 2-amino-4-hydroxy-6-hydroxymethyldihydropteridine diphosphokinase, encoded by WP_055679911.1.
- 4-Aminobenzoate + 2 Amino 4 hydroxy 6 hydroxymethyl 7 8 dihydropteridine diphosphate => Dihydropteroate + Diphosphate in the cytosol. Dihydropteroate synthase (EC 2.5.1.15), encoded by WP_056943184.1.

Genes: WP_056941728.1, WP_056943184.1, WP_056941657.1, WP_056941665.1, WP_056941709.1, WP_055679681.1, WP_055679911.1, WP_056942875.1, WP_056942534.1